One subsystem of AGORA2 Solobacterium moorei DSM 22971, a genome-scale metabolic model of Solobacterium moorei DSM 22971, version 2.01: 7 reactions and 9 genes.

reaction | equation | compartment | EC | gene rule | PMID
D-Fructose 1-Phosphate D-Glyceraldehyde-3-Phosphate-Lyase | D-Fructose 1-phosphate <-> Dihydroxyacetone phosphate + D-Glyceraldehyde | cytosol | 4.1.2.13 | g.207281.CDS.999 or g.207281.CDS.1244 | -
Triokinase | ATP + D-Glyceraldehyde -> ADP + Glyceraldehyde 3-phosphate + H+ | cytosol | 2.7.1.28 | g.207281.CDS.1673 | -
Fucokinase | ATP + L-fucose -> ADP + L-Fucose 1-phosphate + H+ | cytosol | 2.7.1.52 | g.207281.CDS.1019 or g.207281.CDS.294 | -
Alpha-galactosidase (EC 3.2.1.22) | H2O + mannotriose (beta-1,4) <-> D-Galactose + Melibiose | cytosol | 3.2.1.22 | g.207281.CDS.1810 | -
Phosphomannomutase | D-Mannose 1-phosphate <-> D-Mannose 6-phosphate | cytosol | 5.4.2.8 | g.207281.CDS.195 | -
xylose isomerase | D-glucose <-> D-Fructose | cytosol | 5.3.1.5 | g.207281.CDS.1509 | -
Hexokinase (D-Fructose:ATP) | ATP + D-Fructose -> ADP + D-Fructose 6-phosphate + H+ | cytosol | 2.7.1.1, 2.7.1.4 | g.207281.CDS.1264 | -

Genes: g.207281.CDS.999, g.207281.CDS.1244, g.207281.CDS.1019, g.207281.CDS.294, g.207281.CDS.1264, g.207281.CDS.1810, g.207281.CDS.195, g.207281.CDS.1673, g.207281.CDS.1509

Subsystem: Fructose and mannose metabolism